Xylan degradation in Streptomyces lonarensis

Class: Glycan degradation. Proteins placed by automatic annotation (unreviewed entries).

Other members. Genes: HCN56_22750 (A0A7X6D530)
